One subsystem of AGORA2 Bacteroides uniformis ERR2230160, a genome-scale metabolic model of Bacteroides uniformis ERR2230160, version 2.01: 12 reactions and 12 genes.

1. adenylsuccinate lyase, EC 4.3.2.2
   N6-(1,2-Dicarboxyethyl)-AMP ⇌ AMP + Fumarate  (cytosol)
   Genes: ERR2230160.contigs.RAST.CDS.920

2. adenylosuccinate lyase, EC 4.3.2.2
   (S)-2-[5-Amino-1-(5-phospho-D-ribosyl)imidazole-4-carboxamido]succinate ⇌ 5-Amino-1-(5-Phospho-D-ribosyl)imidazole-4-carboxamide + Fumarate  (cytosol)
   Genes: ERR2230160.contigs.RAST.CDS.920

3. Phosphoribosylaminoimidazolecarboxamide Formyltransferase, EC 2.1.2.3
   10-Formyltetrahydrofolate + 5-Amino-1-(5-Phospho-D-ribosyl)imidazole-4-carboxamide ⇌ 5-Formamido-1-(5-phospho-D-ribosyl)imidazole-4-carboxamide + 5,6,7,8-Tetrahydrofolate  (cytosol)
   Genes: (ERR2230160.contigs.RAST.CDS.2141 or ERR2230160.contigs.RAST.CDS.3113) and (ERR2230160.contigs.RAST.CDS.2141 or ERR2230160.contigs.RAST.CDS.3113)

4. IMP Cyclohydrolase, EC 2.1.2.3, 3.5.4.10
   H2O + IMP ⇌ 5-Formamido-1-(5-phospho-D-ribosyl)imidazole-4-carboxamide  (cytosol)
   Genes: (ERR2230160.contigs.RAST.CDS.3113 or ERR2230160.contigs.RAST.CDS.2141) and (ERR2230160.contigs.RAST.CDS.2141 or ERR2230160.contigs.RAST.CDS.3113)

5. Glutamine Phosphoribosyldiphosphate Amidotransferase, EC 2.4.2.14
   L-glutamine + H2O + 5-Phospho-alpha-D-ribose 1-diphosphate → L-glutamate + Diphosphate + 5-Phospho-beta-D-ribosylamine  (cytosol)
   Genes: ERR2230160.contigs.RAST.CDS.3069 or ERR2230160.contigs.RAST.CDS.4260

6. phosphoribosylglycinamide synthetase, EC 6.3.4.13
   ATP + Glycine + 5-Phospho-beta-D-ribosylamine → ADP + N1-(5-Phospho-D-ribosyl)glycinamide + H+ + phosphate  (cytosol)
   Genes: ERR2230160.contigs.RAST.CDS.849

7. phosphoribosylglycinamide formyltransferase, irreversible, EC 2.1.2.2
   10-Formyltetrahydrofolate + N1-(5-Phospho-D-ribosyl)glycinamide → N2-Formyl-N1-(5-phospho-D-ribosyl)glycinamide + H+ + 5,6,7,8-Tetrahydrofolate  (cytosol)
   Genes: ERR2230160.contigs.RAST.CDS.2372

8. Phosphoribosylformylglycinamidine Synthase, EC 6.3.5.3
   ATP + N2-Formyl-N1-(5-phospho-D-ribosyl)glycinamide + L-glutamine + H2O → ADP + 2-(Formamido)-N1-(5-phospho-D-ribosyl)acetamidine + L-glutamate + H+ + phosphate  (cytosol)
   Genes: ERR2230160.contigs.RAST.CDS.3932 and unknown gene and ERR2230160.contigs.RAST.CDS.3932

9. phosphoribosylaminoimidazole synthase, EC 6.3.3.1
   ATP + 2-(Formamido)-N1-(5-phospho-D-ribosyl)acetamidine → ADP + 5-amino-1-(5-phospho-D-ribosyl)imidazole + 2 H+ + phosphate  (cytosol)
   Genes: ERR2230160.contigs.RAST.CDS.3386

10. Phosphoribosylaminoimidazole carboxylase, EC 4.1.1.21
   5-amino-1-(5-phospho-D-ribosyl)imidazole + ATP + Bicarbonate → 5-amino-1-(5-phospho-D-ribosyl)imidazole-4-carboxylate + ADP + H+ + phosphate  (cytosol)
   Genes: ERR2230160.contigs.RAST.CDS.1314 and unknown gene

11. phosphoribosylaminoimidazolesuccinocarboxamide synthase, EC 6.3.2.6
   5-amino-1-(5-phospho-D-ribosyl)imidazole-4-carboxylate + L-aspartate + ATP → (S)-2-[5-Amino-1-(5-phospho-D-ribosyl)imidazole-4-carboxamido]succinate + ADP + H+ + phosphate  (cytosol)
   Genes: ERR2230160.contigs.RAST.CDS.3379

12. GAR transformylase-T, EC 2.1.2.-
   ATP + Formate + N1-(5-Phospho-D-ribosyl)glycinamide → ADP + N2-Formyl-N1-(5-phospho-D-ribosyl)glycinamide + H+ + phosphate  (cytosol)
   Genes: ERR2230160.contigs.RAST.CDS.4210

Genes: ERR2230160.contigs.RAST.CDS.920, ERR2230160.contigs.RAST.CDS.2141, ERR2230160.contigs.RAST.CDS.3113, ERR2230160.contigs.RAST.CDS.1314, ERR2230160.contigs.RAST.CDS.2372, ERR2230160.contigs.RAST.CDS.4210, ERR2230160.contigs.RAST.CDS.3069, ERR2230160.contigs.RAST.CDS.4260, ERR2230160.contigs.RAST.CDS.849, ERR2230160.contigs.RAST.CDS.3386, ERR2230160.contigs.RAST.CDS.3379, ERR2230160.contigs.RAST.CDS.3932

Subsystem: Purine synthesis